Pathway: Sphingolipid metabolism - Mucilaginibacter ginkgonis
KEGG pathway mgik00600
Organism: Mucilaginibacter ginkgonis (Prokaryotes > Bacteria > Bacteroidota > Mucilaginibacter)
Derived from the reference map by orthology, which does not show that the pathway is active here.
Class: Metabolism > Lipid metabolism

Sphingosine biosynthesis (module M00099, partly present)
(1) Palmitoyl-CoA => 3-Dehydrosphinganine. Palmitoyl-CoA + L-Serine <=> 3-Dehydrosphinganine + CoA + CO2 (R01281, EC 2.3.1.50). Catalysed by serine palmitoyltransferase: GO620_007625.
(2) 3-Dehydrosphinganine => Sphinganine. Sphinganine + NADP+ <=> 3-Dehydrosphinganine + NADPH + H+ (R02978, EC 1.1.1.102). Catalysed by 3-dehydrosphinganine reductase: GO620_014555.
(3) Sphinganine => Dihydroceramide. Reaction R06517. No gene is listed for this step.
(4) Dihydroceramide => N-Acylsphingosine. Dihydroceramide + 2 Ferrocytochrome b5 + Oxygen + 2 H+ <=> N-Acylsphingosine + 2 Ferricytochrome b5 + 2 H2O (R06519, EC 1.14.19.17). Catalysed by sphingolipid 4-desaturase/C4-monooxygenase: GO620_016605.
(5) N-Acylsphingosine => Sphingosine. Reaction R01494. No gene is listed for this step.

Further reactions
* 3-Dehydrosphinganine => Oxidized ceramide. 3-Dehydrosphinganine + Acyl-CoA <=> Oxidized ceramide + CoA (R13552, EC 2.3.1.-). Catalysed by bacterial ceramide synthase: GO620_007630.
* Oxidized ceramide <=> Dihydroceramide (R13564, EC 1.-.-.-). Catalysed by ceramide reductase: GO620_007635.
* Glucosylceramide => N-Acylsphingosine. Glucosylceramide + H2O <=> D-Glucose + N-Acylsphingosine (R01498, EC 3.2.1.45). Catalysed by glucosylceramidase: GO620_002630.
* Gangliotriaosylceramide-II3 sulfate => Lactosylceramide sulfate. Gangliotriaosylceramide-II3 sulfate + H2O <=> Lactosylceramide sulfate + N-Acetyl-D-galactosamine (R12963, EC 3.2.1.52). Catalysed by hexosaminidase: GO620_006270, GO620_016760.
* GM4 => Galactosylceramide. Galactosylceramide + N-Acetylneuraminate <=> GM4 + H2O (R04018, EC 3.2.1.18). Catalysed by sialidase-1: GO620_001435, GO620_002270, GO620_002285.
* Globoside => alpha-D-Galactosyl-(1->4)-beta-D-galactosyl-(1->4)-beta-D-glucosyl-(1<->1)-ceramide. alpha-D-Galactosyl-(1->4)-beta-D-galactosyl-(1->4)-beta-D-glucosyl-(1<->1)-ceramide + N-Acetyl-D-galactosamine <=> Globoside + H2O (R04184, EC 3.2.1.52). Catalysed by hexosaminidase: GO620_006270, GO620_016760.
* N-Acetyl-D-galactosaminyl-(N-acetylneuraminyl)-D-galactosyl-D-glucosylceramide => GM3. N-Acetyl-D-galactosaminyl-(N-acetylneuraminyl)-D-galactosyl-D-glucosylceramide + H2O <=> GM3 + N-Acetyl-D-galactosamine (R04586, EC 3.2.1.52). Catalysed by hexosaminidase: GO620_006270, GO620_016760.
* GM3 => Lactosylceramide. Lactosylceramide + N-Acetylneuraminate <=> GM3 + H2O (R03491, EC 3.2.1.18). Catalysed by sialidase-1: GO620_001435, GO620_002270, GO620_002285.
* GA2 => Lactosylceramide. GA2 + H2O <=> Lactosylceramide + N-Acetyl-D-galactosamine (R03492, EC 3.2.1.52). Catalysed by hexosaminidase: GO620_006270, GO620_016760.
* D-Glucosylsphingosine => Sphingosine. D-Glucosylsphingosine + H2O <=> D-Glucose + Sphingosine (R13178, EC 3.2.1.45). Catalysed by glucosylceramidase: GO620_002630.
